Purine metabolism in Ferrithrix thermotolerans DSM 19514
Subsystem of EMBL GEMs Ferrithrix thermotolerans DSM 19514, a genome-scale metabolic model of Ferrithrix thermotolerans DSM 19514. It holds 4 reactions and 1 gene.
The model file names no subsystems; reactions are grouped by the subsystem or pathway that their identifiers have in BiGG, VMH, KEGG or MetaCyc, so a group may be only a fragment of its pathway.

- ATP + Deoxyadenosine => ADP + DAMP + H+ in the cytosol. Deoxyadenosine kinase (EC 2.7.1.76), no gene assigned.
- ATP + Deoxyguanosine => ADP + DGMP + H+ in the cytosol. Deoxyguanosine kinase (EC 2.7.1.113, 2.7.1.145, 2.7.1.74), no gene assigned.
- Guanosine + H2O => Guanine + D-Ribose in the cytosol. Gnnuc (EC 3.2.2.8), no gene assigned.
- ATP + IDP => ADP + ITP in the cytosol. Nucleoside diphosphate kinase  ATPIDP (EC 2.7.4.6), encoded by WP_072790933.1.